EMBL GEMs Comamonas terrae NBRC 106524: Valine, leucine, and isoleucine metabolism
Organism: Comamonas terrae NBRC 106524
19 reactions and 20 genes.
The model file names no subsystems; reactions are grouped by the subsystem or pathway that their identifiers have in BiGG, VMH, KEGG or MetaCyc, so a group may be only a fragment of its pathway.

reaction | equation | compartment | EC | gene rule | PMID
3HBCOAHL: 3-hydroxyisobutyryl-CoA hydrolase | H2O + (S)-3-Hydroxyisobutyryl-CoA → CoA + H+ + 3-Hydroxy-2-methylpropanoate | cytosol | 3.1.2.4 | - | -
HIBDkt: 3-hydroxyisobutyrate dehydrogenase | NAD+ + 3-Hydroxy-2-methylpropanoate → H+ + NADH + (S)-Methylmalonate semialdehyde | cytosol | 1.1.1.35 | mmsB [WP_066469908_1] or Cte04_RS09120 [WP_066475687_1] | -
ACOADH2: Acyl CoA dehydrogenase  isobutyryl CoA | O2 + 2 Isobutyryl-CoA → 2 H2O + 2 2-Methylprop-2-enoyl-CoA | cytosol | 1.3.99.2 | Cte04_RS00325 [WP_066469887_1] | -
DHAD1: Dihydroxy-acid dehydratase (2,3-dihydroxy-3-methylbutanoate) | (R)-2,3-Dihydroxy-3-methylbutanoate → 3-Methyl-2-oxobutanoate + H2O | cytosol | 4.2.1.9 | ilvD [WP_066470585_1] or Cte04_RS04795 [WP_066472886_1] or ilvD [WP_066481394_1] | -
IPPS: 2-isopropylmalate synthase | 3-Methyl-2-oxobutanoate + Acetyl-CoA + H2O → 3-Carboxy-3-hydroxy-4-methylpentanoate + CoA + H+ | cytosol | 2.3.3.13 | Cte04_RS04565 [WP_066472769_1] or Cte04_RS18095 [WP_066481849_1] or leuA [WP_066481850_1] | -
IPPMIb: 2-isopropylmalate hydratase | 2-Isopropylmaleate + H2O ⇌ 3-Carboxy-3-hydroxy-4-methylpentanoate | cytosol | 4.2.1.33 | leuC [WP_066472556_1] or (leuC [WP_066472556_1] and leuD [WP_066472562_1]) | -
VALTA: Valine transaminase | 2-Oxoglutarate + L-Valine ⇌ 3-Methyl-2-oxobutanoate + L-Glutamate | cytosol | 2.6.1.6 | Cte04_RS07610 [WP_066474849_1] | -
VPAMTr: Valine-pyruvate aminotransferase | 3-Methyl-2-oxobutanoate + L-Alanine → Pyruvate + L-Valine | cytosol | 2.6.1.66 | Cte04_RS15335 [WP_066479995_1] | -
ACHBS: 2-aceto-2-hydroxybutanoate synthase | 2-Oxobutanoate + H+ + Pyruvate → (S)-2-Aceto-2-hydroxybutanoate + CO2 | cytosol | 2.2.1.6 | ilvN [WP_066481855_1] and Cte04_RS18120 [WP_066482296_1] | -
KARA2: Ketol-acid reductoisomerase (2-Acetolactate) | (S)-2-Aceto-2-hydroxybutanoate + H+ + NADPH ⇌ (R)-2,3-Dihydroxy-3-methylpentanoate + NADP+ | cytosol | 1.1.1.86 | ilvC [WP_066481852_1] | -
DHAD2: Dihydroxy-acid dehydratase (2,3-dihydroxy-3-methylpentanoate) | (R)-2,3-Dihydroxy-3-methylpentanoate → (S)-3-Methyl-2-oxopentanoate + H2O | cytosol | 4.2.1.9 | ilvD [WP_066470585_1] or Cte04_RS04795 [WP_066472886_1] or ilvD [WP_066481394_1] | -
ILETA: Isoleucine transaminase | 2-Oxoglutarate + L-Isoleucine ⇌ (S)-3-Methyl-2-oxopentanoate + L-Glutamate | cytosol | 2.6.1.42 | Cte04_RS07610 [WP_066474849_1] | -
LEUTAi: Leucine transaminase (irreversible) | 4-Methyl-2-oxopentanoate + L-Glutamate → 2-Oxoglutarate + L-Leucine | cytosol | 2.6.1.67 | Cte04_RS07610 [WP_066474849_1] or Cte04_RS11335 [WP_066476880_1] | -
ACLS: Acetolactate synthase | H+ + 2 Pyruvate → (S)-2-Acetolactate + CO2 | cytosol | 2.2.1.6 | ilvN [WP_066481855_1] and Cte04_RS18120 [WP_066482296_1] | -
KARA1: Ketol-acid reductoisomerase (2,3-dihydroxy-3-methylbutanoate) | (R)-2,3-Dihydroxy-3-methylbutanoate + NADP+ ⇌ (S)-2-Acetolactate + H+ + NADPH | cytosol | 1.1.1.86 | ilvC [WP_066481852_1] | -
IPMD: 3-isopropylmalate dehydrogenase | 3-Carboxy-2-hydroxy-4-methylpentanoate + NAD+ → 3-Carboxy-4-methyl-2-oxopentanoate + H+ + NADH | cytosol | 1.1.1.85 | leuB [WP_066472565_1] | -
OMCDC: 2-Oxo-4-methyl-3-carboxypentanoate decarboxylation | 3-Carboxy-4-methyl-2-oxopentanoate + H+ → 4-Methyl-2-oxopentanoate + CO2 | cytosol | 1.1.1.85 | none (spontaneous) | -
IPPMIa: 3-isopropylmalate dehydratase | 3-Carboxy-2-hydroxy-4-methylpentanoate ⇌ 2-Isopropylmaleate + H2O | cytosol | 4.2.1.33 | leuC [WP_066472556_1] or (leuC [WP_066472556_1] and leuD [WP_066472562_1]) | -
THRD_L: L-threonine deaminase | L-Threonine → 2-Oxobutanoate + Ammonium | cytosol | 4.3.1.19 | ilvA [WP_066474069_1] or Cte04_RS07550 [WP_066474809_1] or WP_066483427.1 | -